Organism: Nipponia nippon. Proteins placed by automatic annotation (unreviewed entries).

Member: tRNA carboxymethyluridine synthase (EC 2.3.1.311). Genes: Y956_03790 (A0A091WC48)
  uridine(34) in tRNA + acetyl-CoA + S-adenosyl-L-methionine + H2O = 5-(carboxymethyl)uridine(34) in tRNA + 5'-deoxyadenosine + L-methionine + CoA + 2 H(+) [RHEA:61020]
Other members. Genes: Y956_02015 (A0A091UR93), Y956_04535 (A0A091UU02), Y956_00739 (A0A091VLG1), Y956_14646 (A0A091VSK3)

Pathway: 5-methoxycarbonylmethyl-2-thiouridine-tRNA biosynthesis (trna modification) in Nipponia nippon.
